L-arginine biosynthesis in Madurella mycetomatis

Class: Amino-acid biosynthesis. Proteins placed by automatic annotation (unreviewed entries).

Sub-pathway: L-arginine from L-ornithine and carbamoyl phosphate
Step 3 of 3: argininosuccinate lyase (EC 4.3.2.1). Genes: MMYC01_205836 (A0A175VZW9), MMYC01_202187 (A0A175WC19)
  2-(N(omega)-L-arginino)succinate = fumarate + L-arginine [RHEA:24020]

Sub-pathway: N(2)-acetyl-L-ornithine from L-glutamate
Step 1 of 4: amino-acid N-acetyltransferase (EC 2.3.1.1). Genes: MMYC01_203670 (A0A175W6K7)
  L-glutamate + acetyl-CoA = N-acetyl-L-glutamate + CoA + H(+) [RHEA:24292]
Step 1 of 4: amino-acid N-acetyltransferase (EC 2.3.1.1); glutamate N-acetyltransferase (EC 2.3.1.35). Genes: MMYC01_207976 (A0A175VVU7)
  L-glutamate + acetyl-CoA = N-acetyl-L-glutamate + CoA + H(+) [RHEA:24292]
  N(2)-acetyl-L-ornithine + L-glutamate = N-acetyl-L-glutamate + L-ornithine [RHEA:15349]

Not placed at a step:
Other members. Genes: MMYC01_207292 (A0A175VYM0), MMYC01_207938 (A0A175W3Z3), MMYC01_202371 (A0A175W9J8)
